# RNA degradation - Borrelia maritima
KEGG pathway bmat03018
Organism: Borrelia maritima (Prokaryotes > Bacteria > Spirochaetota > Borreliella)
Genes are placed on KEGG's reference pathway by orthology. The organism may not use every step.
Only part of this genome's gene assignments is listed here.
Class: Genetic Information Processing > Folding, sorting and degradation

[Genes]
* DB723_03665: ATP-dependent 6-phosphofructokinase [K00850; EC 2.7.1.11]
* pnp (DB723_04065): polyribonucleotide nucleotidyltransferase [K00962; EC 2.7.7.8]
* eno (DB723_01650): enolase 1/2/3 [K01689; EC 4.2.1.11]
* rho (DB723_01130): transcription termination factor Rho [K03628]
* groL (DB723_03270): chaperonin GroEL [K04077; EC 5.6.1.7]
* rny (DB723_02520): ribonucrease Y [K18682; EC 3.1.-.-]
